Thiamine metabolism - Penicillium digitatum
KEGG pathway pdp00730
Organism: Penicillium digitatum (Eukaryotes > Fungi > Ascomycetes > Eurotiomycetes)
The steps and any description are KEGG's general ones. This genome's genes are matched to them by orthology.
Class: Metabolism > Metabolism of cofactors and vitamins

## Thiamine biosynthesis, pyridoxal-5P => TMP/thiamine/TPP (module M00898, complete in this genome)
(1) Glycine + NAD+ => ADP-5-ethyl-4-methylthiazole-2-carboxylate. NAD+ + Glycine + [Protein]-L-cysteine <=> ADP-5-ethyl-4-methylthiazole-2-carboxylate + Nicotinamide + [Protein]-dehydroalanine + 3 H2O (R10685, EC 2.4.2.60). Catalysed by cysteine-dependent adenosine diphosphate thiazole synthase: PDIP_32520.
(2) ADP-5-ethyl-4-methylthiazole-2-carboxylate => 2-(2-Carboxy-4-methylthiazol-5-yl)ethyl phosphate. Reaction R10711. No gene is listed for this step.
(3) New starting compound: Pyridoxal phosphate => 4-Amino-2-methyl-5-(phosphooxymethyl)pyrimidine. Pyridoxal phosphate + L-Histidine <=> 4-Amino-2-methyl-5-(phosphooxymethyl)pyrimidine (R10686). Catalysed by pyrimidine precursor biosynthesis enzyme: PDIP_48680.
(4) 4-Amino-2-methyl-5-(phosphooxymethyl)pyrimidine => 4-Amino-5-hydroxymethyl-2-methylpyrimidine diphosphate. ATP + 4-Amino-2-methyl-5-(phosphooxymethyl)pyrimidine <=> ADP + 4-Amino-5-hydroxymethyl-2-methylpyrimidine diphosphate (R04509, EC 2.7.4.7). Catalysed by hydroxymethylpyrimidine/phosphomethylpyrimidine kinase / thiaminase: PDIP_63900.
(5) 4-Amino-5-hydroxymethyl-2-methylpyrimidine diphosphate + 2-(2-Carboxy-4-methylthiazol-5-yl)ethyl phosphate => Thiamin monophosphate. 4-Amino-5-hydroxymethyl-2-methylpyrimidine diphosphate + 2-(2-Carboxy-4-methylthiazol-5-yl)ethyl phosphate <=> Thiamin monophosphate + Diphosphate + CO2 (R10712, EC 2.5.1.3). Catalysed by thiamine-phosphate diphosphorylase / hydroxyethylthiazole kinase: PDIP_84220.
(6) Thiamin monophosphate => Thiamine. Thiamin monophosphate + H2O <=> Thiamine + Orthophosphate (R02135, EC 3.1.3.1, 3.1.3.2). Catalysed by alkaline phosphatase: PDIP_71920; acid phosphatase: PDIP_11310, PDIP_73230, PDIP_76960; low molecular weight phosphotyrosine protein phosphatase: PDIP_07650.
(7) Thiamine => Thiamin diphosphate. ATP + Thiamine <=> AMP + Thiamin diphosphate (R00619, EC 2.7.6.2). Catalysed by thiamine pyrophosphokinase: PDIP_54580.

## Further reactions
- 5-(2-Hydroxyethyl)-4-methylthiazole => 4-Methyl-5-(2-phosphooxyethyl)thiazole. ATP + 5-(2-Hydroxyethyl)-4-methylthiazole <=> ADP + 4-Methyl-5-(2-phosphooxyethyl)thiazole (R04448, EC 2.7.1.50). Catalysed by thiamine-phosphate diphosphorylase / hydroxyethylthiazole kinase: PDIP_84220.
- 4-Amino-5-hydroxymethyl-2-methylpyrimidine => 4-Amino-2-methyl-5-(phosphooxymethyl)pyrimidine. ATP + 4-Amino-5-hydroxymethyl-2-methylpyrimidine <=> ADP + 4-Amino-2-methyl-5-(phosphooxymethyl)pyrimidine (R03471, EC 2.7.1.49). Catalysed by hydroxymethylpyrimidine/phosphomethylpyrimidine kinase / thiaminase: PDIP_63900.
- 4-Amino-5-hydroxymethyl-2-methylpyrimidine diphosphate + 4-Methyl-5-(2-phosphooxyethyl)thiazole => Thiamin monophosphate. 4-Amino-5-hydroxymethyl-2-methylpyrimidine diphosphate + 4-Methyl-5-(2-phosphooxyethyl)thiazole <=> Diphosphate + Thiamin monophosphate (R03223, EC 2.5.1.3). Catalysed by thiamine-phosphate diphosphorylase / hydroxyethylthiazole kinase: PDIP_84220.
- Thiamin diphosphate => Thiamin triphosphate. Thiamin diphosphate + ADP <=> Thiamin triphosphate + AMP (R11319, EC 2.7.4.3). Catalysed by adenylate kinase: PDIP_34640.
- Thiamine => 4-Amino-5-hydroxymethyl-2-methylpyrimidine + 5-(2-Hydroxyethyl)-4-methylthiazole. Thiamine + H2O <=> 4-Amino-5-hydroxymethyl-2-methylpyrimidine + 5-(2-Hydroxyethyl)-4-methylthiazole + H+ (R02133, EC 3.5.99.2). Catalysed by hydroxymethylpyrimidine/phosphomethylpyrimidine kinase / thiaminase: PDIP_63900.
- 4-Amino-5-aminomethyl-2-methylpyrimidine => 4-Amino-5-hydroxymethyl-2-methylpyrimidine. 4-Amino-5-aminomethyl-2-methylpyrimidine + H2O <=> 4-Amino-5-hydroxymethyl-2-methylpyrimidine + Ammonia (R09993, EC 3.5.99.2). Catalysed by hydroxymethylpyrimidine/phosphomethylpyrimidine kinase / thiaminase: PDIP_63900.
- [Enzyme]-cysteine + L-Cysteine => [Enzyme]-S-sulfanylcysteine. [Enzyme]-cysteine + L-Cysteine <=> [Enzyme]-S-sulfanylcysteine + L-Alanine (R07460, EC 2.8.1.7). Catalysed by cysteine desulfurase: PDIP_24500.

## Modules complete in this genome
- Thiamine biosynthesis, pyridoxal-5P => TMP/thiamine/TPP (M00898)
